A KEGG organism pathway
Organism: Abiotrophia defectiva (Prokaryotes > Bacteria > Bacilli > Abiotrophia)
Genes are placed on KEGG's reference pathway by orthology. The organism may not use every step.
Only part of this genome's gene assignments is listed here.

Interactions and regulation (reference wiring, genes placed by orthology)
Key: -> activation, -| inhibition, => induced expression, =| repressed expression, --- binding, -+- dissociation, ..> indirect effect, -/- lost interaction, ... state change.
dltD --- dltB
dltC --- D-Alanine

Genes
FOC79_08420: N-acetylmuramoyl-L-alanine amidase [K01448; EC 3.5.1.28]
dltA (FOC79_06385): D-alanine--poly(phosphoribitol) ligase subunit DltA [K03367; EC 6.1.1.13]
dltB (FOC79_06390): membrane protein involved in D-alanine export [K03739]
dltD (FOC79_06400): D-alanine transfer protein [K03740]
FOC79_04835: trypsin-like peptidase domain-containing protein [K04771; EC 3.4.21.107]
dltC (FOC79_06395): D-alanine--poly(phosphoribitol) ligase subunit 2 [K14188; EC 6.1.1.13]

Name of this pathway: Cationic antimicrobial peptide (CAMP) resistance - Abiotrophia defectiva
KEGG pathway adc01503
Class: Human Diseases > Drug resistance: antimicrobial
